Organism: Camphora micrantha. Proteins placed by automatic annotation (unreviewed entries).

Member: 3-oxoacyl-[acyl-carrier-protein] reductase (EC 1.1.1.100). Genes: CKAN_00026300 (A0A3S3LUW4), CKAN_01256100 (A0A443NZ58)
  a (3R)-hydroxyacyl-[ACP] + NADP(+) = a 3-oxoacyl-[ACP] + NADPH + H(+) [RHEA:17397]
Member: very-long-chain 3-oxoacyl-CoA synthase (EC 2.3.1.199). Genes: CKAN_00963100 (A0A3S3N547), CKAN_01788600 (A0A3S3N5U4), CKAN_01111200 (A0A3S3QAG8), CKAN_01788900 (A0A3S3QQG9), CKAN_01437000 (A0A3S4P4F2), CKAN_01788400 (A0A3S4PD75), CKAN_00357400 (A0A443N9L2), CKAN_00593200 (A0A443NG25), CKAN_01081000 (A0A443NUB1), CKAN_01437200 (A0A443P412), CKAN_01788200 (A0A443PDJ2), CKAN_01788700 (A0A443PDJ4), CKAN_01789000 (A0A443PDJ7)
  a very-long-chain acyl-CoA + malonyl-CoA + H(+) = a very-long-chain 3-oxoacyl-CoA + CO2 + CoA [RHEA:32727]
Member: very-long-chain (3R)-3-hydroxyacyl-CoA dehydratase (EC 4.2.1.134). Genes: CKAN_00579400 (A0A3S3Q136), CKAN_01037100 (A0A3S3QAC7), CKAN_01190700 (A0A443NX95)
  a very-long-chain (3R)-3-hydroxyacyl-CoA = a very-long-chain (2E)-enoyl-CoA + H2O [RHEA:45812]
Other members. Genes: CKAN_00127400 (A0A3S3LWV4), CKAN_00570100 (A0A3S3M519), CKAN_01227600 (A0A3S3MW01), CKAN_02597600 (A0A3S3NCE1), CKAN_02597500 (A0A3S3NJU9), CKAN_02497900 (A0A3S3NNJ2), CKAN_02597700 (A0A3S3R7N7), CKAN_01195200 (A0A443NXE2), CKAN_02073100 (A0A443PLE9), CKAN_02346000 (A0A443PTT9), CKAN_02394900 (A0A443PV44)

Pathway: fatty acid biosynthesis (lipid metabolism) in Camphora micrantha.
